Arginine biosynthesis - Macrobrachium nipponense (oriental river prawn)
KEGG pathway mnz00220
Organism: Macrobrachium nipponense (oriental river prawn) (Eukaryotes > Animals > other Arthropods > Crustaceans)
The steps and any description are KEGG's general ones. This genome's genes are matched to them by orthology.
Class: Metabolism > Amino acid metabolism

Ornithine-ammonia cycle (module M00978, partly present)
Step 1: Ammonia => L-Glutamine. ATP + L-Glutamate + Ammonia <=> ADP + Orthophosphate + L-Glutamine (R00253, EC 6.3.1.2). Catalysed by glutamine synthetase: 135207181, 135207582, 135207588, 135207590.
Step 2: L-Glutamine => Carbamoyl phosphate. 2 ATP + L-Glutamine + HCO3- + H2O <=> 2 ADP + Orthophosphate + L-Glutamate + Carbamoyl phosphate (R00575, EC 6.3.5.5). Catalysed by carbamoyl-phosphate synthase / aspartate carbamoyltransferase / dihydroorotase: rudimentary (135197931).
Step 3: Carbamoyl phosphate => L-Citrulline. Reaction R01398. No gene is listed for this step.
Step 4: L-Citrulline => N-(L-Arginino)succinate. ATP + L-Citrulline + L-Aspartate <=> AMP + Diphosphate + N-(L-Arginino)succinate (R01954, EC 6.3.4.5). Catalysed by argininosuccinate synthase: Ass (135225812).
Step 5: N-(L-Arginino)succinate => L-Arginine. N-(L-Arginino)succinate <=> Fumarate + L-Arginine (R01086, EC 4.3.2.1). Catalysed by argininosuccinate lyase: Argl (135226543).
Step 6: L-Arginine => CO2 + Ammonia. Reaction R13308. No gene is listed for this step.

Further reactions
- N-Acetylornithine => L-Ornithine. N-Acetylornithine + H2O <=> Acetate + L-Ornithine (R00669, EC 3.5.1.14). Catalysed by aminoacylase: 135224403.
- L-Arginine => L-Ornithine + Urea. L-Arginine + H2O <=> L-Ornithine + Urea (R00551, EC 3.5.3.1). Catalysed by arginase: 135194851.
- L-Glutamate <=> Ammonia. L-Glutamate + NAD+ + H2O <=> 2-Oxoglutarate + Ammonia + NADH + H+ (R00243, EC 1.4.1.3). Catalysed by glutamate dehydrogenase (NAD(P)+): Gdh (135221001).
- L-Glutamate <=> Ammonia. L-Glutamate + NADP+ + H2O <=> 2-Oxoglutarate + Ammonia + NADPH + H+ (R00248, EC 1.4.1.3). Catalysed by glutamate dehydrogenase (NAD(P)+): Gdh.
- L-Arginine <=> L-Citrulline. 2 L-Arginine + 4 Oxygen + 3 NADPH + 3 H+ <=> 2 Nitric oxide + 2 L-Citrulline + 3 NADP+ + 4 H2O (R00557, EC 1.14.13.39). Catalysed by nitric-oxide synthase, brain: 135208562, 135208564, 135208569, Nos (135225877).
- L-Glutamine => Ammonia. L-Glutamine + H2O <=> L-Glutamate + Ammonia (R00256, EC 3.5.1.2, 6.3.5.5). Catalysed by glutaminase: 135200429, 135221819; carbamoyl-phosphate synthase / aspartate carbamoyltransferase / dihydroorotase: rudimentary.
- 2-Oxoglutarate => L-Glutamate. L-Alanine + 2-Oxoglutarate <=> Pyruvate + L-Glutamate (R00258, EC 2.6.1.2). Catalysed by alanine transaminase: 135199521.
- 2-Oxoglutarate => L-Glutamate. L-Aspartate + 2-Oxoglutarate <=> Oxaloacetate + L-Glutamate (R00355, EC 2.6.1.1). Catalysed by aspartate aminotransferase, cytoplasmic: Got1 (135199992); aspartate aminotransferase, mitochondrial: 135213722, 135213723.
